A KEGG organism pathway
Organism: Pseudomonas psychrophila (Prokaryotes > Bacteria > other Gammaproteobacteria > Pseudomonas)
Derived from the reference map by orthology, which does not show that the pathway is active here.

## Reaction sequence 1
(1) Phosphatidate => CDP-diacylglycerol. CTP + Phosphatidate <=> Diphosphate + CDP-diacylglycerol (R01799, EC 2.7.7.41). Catalysed by phosphatidate cytidylyltransferase: G5J76_21630.
(2) CDP-diacylglycerol => Phosphatidylserine. CDP-diacylglycerol + L-Serine <=> CMP + Phosphatidylserine (R01800, EC 2.7.8.8). Catalysed by CDP-diacylglycerol---serine O-phosphatidyltransferase: pssA (G5J76_14795); CDP-diacylglycerol---serine O-phosphatidyltransferase: pssA (G5J76_23245).
(3) Phosphatidylserine => Phosphatidylethanolamine. Phosphatidylserine <=> Phosphatidylethanolamine + CO2 (R02055, EC 4.1.1.65). Catalysed by phosphatidylserine decarboxylase: psd (G5J76_00855).

## Further reactions
1,2-Diacyl-sn-glycerol => Phosphatidate. ATP + 1,2-Diacyl-sn-glycerol <=> ADP + Phosphatidate (R02240, EC 2.7.1.107). Catalysed by diacylglycerol kinase (ATP): G5J76_08245.
sn-Glycero-3-phosphocholine => sn-Glycerol 3-phosphate + Choline. sn-Glycero-3-phosphocholine + H2O <=> Choline + sn-Glycerol 3-phosphate (R01030, EC 3.1.4.46). Catalysed by glycerophosphoryl diester phosphodiesterase: G5J76_10490, G5J76_21025.
sn-Glycerol 3-phosphate <=> Glycerone phosphate. sn-Glycerol 3-phosphate + NAD+ <=> Glycerone phosphate + NADH + H+ (R00842, EC 1.1.1.94). Catalysed by glycerol-3-phosphate dehydrogenase (NAD(P)+): G5J76_19455.
1-Acyl-sn-glycerol 3-phosphate => Phosphatidate. Phosphatidate + CoA <=> 1-Acyl-sn-glycerol 3-phosphate + Acyl-CoA (R02241, EC 2.3.1.51). Catalysed by 1-acyl-sn-glycerol-3-phosphate acyltransferase: G5J76_03005, G5J76_10140.
sn-Glycerol 3-phosphate <=> Glycerone phosphate. sn-Glycerol 3-phosphate + NADP+ <=> Glycerone phosphate + NADPH + H+ (R00844, EC 1.1.1.94). Catalysed by glycerol-3-phosphate dehydrogenase (NAD(P)+): G5J76_19455.
sn-Glycerol 3-phosphate <=> Glycerone phosphate. sn-Glycerol 3-phosphate + FAD <=> Glycerone phosphate + FADH2 (R00848, EC 1.1.5.3). Catalysed by glycerol-3-phosphate dehydrogenase: glpD (G5J76_07795).
sn-Glycerol 3-phosphate => 1-Acyl-sn-glycerol 3-phosphate. sn-Glycerol 3-phosphate + Acyl-CoA <=> 1-Acyl-sn-glycerol 3-phosphate + CoA (R00851, EC 2.3.1.15). Catalysed by glycerol-3-phosphate O-acyltransferase: plsB (G5J76_21730).
sn-Glycerol 3-phosphate => 1-Acyl-sn-glycerol 3-phosphate. Acyl phosphate + sn-Glycerol 3-phosphate <=> 1-Acyl-sn-glycerol 3-phosphate + Orthophosphate (R12241, EC 2.3.1.275). Catalysed by acyl phosphate:glycerol-3-phosphate acyltransferase: plsY (G5J76_05130).
Ethanolamine <=> Acetaldehyde. Ethanolamine <=> Acetaldehyde + Ammonia (R00749, EC 4.3.1.7). Catalysed by ethanolamine ammonia-lyase large subunit: G5J76_05795; ethanolamine ammonia-lyase small subunit: G5J76_05790.
sn-Glycero-3-phosphoethanolamine => Ethanolamine + sn-Glycerol 3-phosphate. sn-Glycero-3-phosphoethanolamine + H2O <=> Ethanolamine + sn-Glycerol 3-phosphate (R01470, EC 3.1.4.46). Catalysed by glycerophosphoryl diester phosphodiesterase: G5J76_10490, G5J76_21025.
CDP-diacylglycerol => Phosphatidylglycerophosphate. CDP-diacylglycerol + sn-Glycerol 3-phosphate <=> CMP + Phosphatidylglycerophosphate (R01801, EC 2.7.8.5). Catalysed by CDP-diacylglycerol---glycerol-3-phosphate 3-phosphatidyltransferase: pgsA (G5J76_13700).
Phosphatidylglycerol => Cardiolipin. 2 Phosphatidylglycerol <=> Cardiolipin + Glycerol (R07390, EC 2.7.8.-). Catalysed by cardiolipin synthase A/B: cls (G5J76_02815), G5J76_21455.
Phosphatidylglycerol => Cardiolipin. Phosphatidylglycerol + Phosphatidylethanolamine <=> Cardiolipin + Ethanolamine (R11062, EC 2.7.8.-). Catalysed by cardiolipin synthase C: G5J76_03670.

## Other genes on the map
G5J76_04225: haloacid dehalogenase-like hydrolase [K21830; EC 3.1.3.75]

This pathway is Glycerophospholipid metabolism - Pseudomonas psychrophila.
KEGG pathway ppsh00564
Class: Metabolism > Lipid metabolism

## Modules complete in this genome
Phosphatidylethanolamine (PE) biosynthesis, PA => PS => PE (M00093)
